Protein modification > phosphorylation > bifunctional protein kinase and mRNA endoribonuclease (IRE)
Oropetium thomaeum, MapMan bin assignment (PLAZA 5.0)

Identifier: 18.4.12
Parent bin: Protein modification > phosphorylation

Genes assigned to this bin (1):
- Ot_Chr7_g13287
